# Protein homeostasis > proteolysis > serine-type peptidase activities > mitochondrion Clp-type protease complex > chaperone component ClpX

Organism: Zea mays
Source: MapMan bin assignment (PLAZA 5.0)

Genes assigned to this bin (5):
- LOC100272327 (CLP protease regulatory subunit CLPX3 mitochondrial)
- LOC100272778 (uncharacterized LOC100272778)
- LOC100275780 (uncharacterized LOC100275780)
- LOC100281116 (ATP-dependent Clp protease ATP-binding subunit clpX)
- LOC118472073 (CLP protease regulatory subunit CLPX1, mitochondrial)

Identifier: 19.4.2.8.2
Parent bin: Protein homeostasis > proteolysis > serine-type peptidase activities > mitochondrion Clp-type protease complex
